Generation of precursor metabolites and energy

Organism: Pistacia vera
Source: Plant Reactome R-PVE-2961031; GO: generation of precursor metabolites and energy (GO:0006091)

Inferred computationally, by protein orthology, from the curated rice pathway; names of forms and residue numbers follow that pathway's proteins.

Parent pathway: Metabolism and regulation
Contains the pathways:
- Mitochondrial pyruvate metabolism
- TCA cycle (plant)

Genes (sub-pathways included) (22): EVM0025669, EVM0030056, LOC116107816, LOC116108349, LOC116110904, LOC116113018, LOC116116040, LOC116120836, LOC116123444, LOC116126744, LOC116128801, LOC116133215, LOC116133942, LOC116134475, LOC116135384, LOC116135872, LOC116135999, LOC116142899, LOC116143235, LOC116144400, LOC116146706, LOC116146733